panAsp_v1 (panAsp-GEM): Phenylalanine metabolism
Organism: Aspergillus oryzae
5 reactions and 8 genes.

1. L-Phenylalanine:2-oxoglutarate aminotransferase (OtherAsp_R00694), EC 2.6.1.1, 2.6.1.5, 2.6.1.57, 2.6.1.9
   2-oxoglutarate + L-phenylalanine <=> L-glutamate + keto-phenylpyruvate  (cytoplasm)
   Genes: cluster_10848 or cluster_7441 or cluster_9403
   Note: Added from OtherAsp via addRxnsAndMets()

2. L-phenylalanine ammonia-lyase (trans-cinnamate-forming) (OtherAsp_R00697), EC 4.3.1.24, 4.3.1.25
   L-phenylalanine <=> cinnamate + NH3  (cytoplasm)
   Genes: cluster_4822
   Note: Added from OtherAsp via addRxnsAndMets()

3. 2-phenylacetamide amidohydrolase (OtherAsp_R02540), EC 3.5.1.4
   H2O + 2-phenylacetamide <=> NH3 + phenylacetate  (cytoplasm)
   Genes: cluster_16113
   Note: Added from OtherAsp via addRxnsAndMets()

4. phenylacetate,[reduced NADPH---hemoprotein reductase]:oxygen oxidoreductase (2-hydroxylating) (OtherAsp_R05487), EC 1.14.14.54
   oxygen + phenylacetate + [Reduced NADPH---hemoprotein reductase] <=> H2O + [Oxidized NADPH---hemoprotein reductase] + 2-Hydroxyphenylacetate  (cytoplasm)
   Genes: cluster_3455
   Note: Added from OtherAsp via addRxnsAndMets()

5. Phenethylamine:oxygen oxidoreductase (deaminating) (OtherAsp_R02613), EC 1.4.3.21, 1.4.3.4
   H2O + oxygen + Phenethylamine <=> hydrogen peroxide + NH3 + phenylacetaldehyde  (cytoplasm)
   Genes: cluster_2768 or cluster_3556
   Note: Added from OtherAsp via addRxnsAndMets()

Genes: cluster_10848, cluster_7441, cluster_9403, cluster_4822, cluster_16113, cluster_2768, cluster_3556, cluster_3455